Organism: Zoysia japonica ssp. nagirizaki
Source: MapMan bin assignment (PLAZA 5.0)

Genes assigned to this bin (1):
- Zjn_sc00008.1.g01210.1.sm.mk

MapMan bin: Lipid metabolism > sphingolipid biosynthesis > glycosylinositol phosphorylceramide (GIPC) biosynthesis > GIPC mannosyltransferase (GMT1)
Identifier: 5.4.14.3
Parent bin: Lipid metabolism > sphingolipid biosynthesis > glycosylinositol phosphorylceramide (GIPC) biosynthesis
